UMP biosynthesis via de novo pathway in Prosthecobacter vanneervenii

Class: Pyrimidine metabolism. Proteins placed by automatic annotation (unreviewed entries).

Sub-pathway: (S)-dihydroorotate from bicarbonate
Step 1 of 3: carbamoyl-phosphate synthase (glutamine-hydrolyzing) (EC 6.3.5.5); glutaminase (EC 3.5.1.2). Genes: carA (HNQ65_002557, A0A7W8DK90)
  hydrogencarbonate + L-glutamine + 2 ATP + H2O = carbamoyl phosphate + L-glutamate + 2 ADP + phosphate + 2 H(+) [RHEA:18633]
  L-glutamine + H2O = L-glutamate + NH4(+) [RHEA:15889]
Step 1 of 3: carbamoyl-phosphate synthase (glutamine-hydrolyzing) (EC 6.3.5.5); carbamoyl-phosphate synthase (ammonia) (EC 6.3.4.16). Genes: carB (HNQ65_002022, A0A7W7YAU2)
  hydrogencarbonate + L-glutamine + 2 ATP + H2O = carbamoyl phosphate + L-glutamate + 2 ADP + phosphate + 2 H(+) [RHEA:18633]
  hydrogencarbonate + NH4(+) + 2 ATP = carbamoyl phosphate + 2 ADP + phosphate + 2 H(+) [RHEA:18029]
Step 2 of 3: aspartate carbamoyltransferase (EC 2.1.3.2). Genes: pyrB (HNQ65_002377, A0A7W8DK87)
  carbamoyl phosphate + L-aspartate = N-carbamoyl-L-aspartate + phosphate + H(+) [RHEA:20013]
Step 3 of 3: dihydroorotase (EC 3.5.2.3). Genes: pyrC (HNQ65_004530, A0A7W8DM75)
  (S)-dihydroorotate + H2O = N-carbamoyl-L-aspartate + H(+) [RHEA:24296]

Sub-pathway: orotate from (S)-dihydroorotate (quinone route)
Step 1 of 1: dihydroorotate dehydrogenase (quinone) (EC 1.3.5.2). Genes: pyrD (HNQ65_000115, A0A7W8DI65)
  (S)-dihydroorotate + a quinone = orotate + a quinol [RHEA:30187]

Sub-pathway: UMP from orotate
Step 1 of 2: orotate phosphoribosyltransferase (EC 2.4.2.10). Genes: pyrE (HNQ65_004171, A0A7W8DM59)
  orotidine 5'-phosphate + diphosphate = orotate + 5-phospho-alpha-D-ribose 1-diphosphate [RHEA:10380]
Step 2 of 2: orotidine-5'-phosphate decarboxylase (EC 4.1.1.23). Genes: HNQ65_002324 (A0A7W7YB40)
  orotidine 5'-phosphate + H(+) = UMP + CO2 [RHEA:11596]

Not placed at a step:
Other members. Genes: HNQ65_002018 (A0A7W7YA52)
